Organism: Homo sapiens

Components:
- DHH (Desert hedgehog protein, UniProt O43323)
- PGC (Gastricsin, UniProt P20142)
- RPIA (Ribose-5-phosphate isomerase, UniProt P49247)
- MUC6 (Mucin-6, UniProt Q6W4X9)

hu.MAP: huMAP3_01406.1
Evidence: machine learning method evidence used in automatic assertion (ECO:0008004)

Complex: Predicted complex DHH-MUC6-PGC-RPIA
Complex Portal accession: CPX-24881